Organism: Amborella trichopoda
Source: MapMan bin assignment (PLAZA 5.0)

Genes assigned to this bin (2):
- ATR0580G193
- ATR0800G095

MapMan bin: Solute transport > carrier-mediated transport > DMT superfamily > NST-TPT group > nucleotide sugar transporter (UTR7)
Identifier: 24.2.1.1.8
Parent bin: Solute transport > carrier-mediated transport > DMT superfamily > NST-TPT group
